Menaquinone biosynthesis in Crenobacter caeni

Class: Quinol/quinone metabolism. Proteins placed by automatic annotation (unreviewed entries).

Sub-pathway: menaquinol from 1,4-dihydroxy-2-naphthoate
Step 2 of 2: demethylmenaquinone methyltransferase (EC 2.1.1.163); 2-methoxy-6-polyprenyl-1,4-benzoquinol methylase (EC 2.1.1.201). Genes: ubiE (GZH52_16050, A0A6B2KVL2)
  a 2-demethylmenaquinol + S-adenosyl-L-methionine = a menaquinol + S-adenosyl-L-homocysteine + H(+) [RHEA:42640]
  a 2-methoxy-6-(all-trans-polyprenyl)benzene-1,4-diol + S-adenosyl-L-methionine = a 5-methoxy-2-methyl-3-(all-trans-polyprenyl)benzene-1,4-diol + S-adenosyl-L-homocysteine + H(+) [RHEA:28286]
